D-alanine biosynthesis in Streptomyces sviceus ATCC 29083

Class: Amino-acid biosynthesis. Proteins placed by automatic annotation (unreviewed entries).

Sub-pathway: D-alanine from L-alanine
Step 1 of 1: alanine racemase (EC 5.1.1.1). Genes: SSEG_11044 (D6XAM4)
  L-alanine = D-alanine [RHEA:20249]
